A KEGG organism pathway
Organism: Chlamydia serpentis (Prokaryotes > Bacteria > Chlamydiota > Chlamydia)
Genes are placed on KEGG's reference pathway by orthology. The organism may not use every step.

[Genes]
- mraY (C10C_0873): Phospho-N-acetylmuramoyl-pentapeptide-transferase, phospho-N-acetylmuramoyl-pentapeptide-transferase, phospho-N-acetylmuramoyl-pentapeptide-transferase,Glycosyl transferase family 4 [K01000; EC 2.7.8.13]
- murC (C10C_0878): UDP-N-acetylmuramate--L-alanine ligase,bifunctional D-alanyl-alanine synthetase A/UDP-N-acetylmuramate--L-alanine ligase,Folylpolyglutamate synthase,UDP-N-acetylmuramate--alanine ligase,D-ala D-ala ligase C-terminus [K01921; EC 6.3.2.4]
- murF (C10C_0872): UDP-N-acetylmuramoyl-tripeptide--D-alanyl-D-alanine ligase,putative bifunctional UDP-N-acetylmuramoylalanyl-D-glutamate--2,6-diaminopimelateligase/UDP-N-acetylmuramoyl-tripeptide:D-alanyl-D-alanine ligase,Folylpolyglutamate synthase, UDP-N-acetylmuramoyl-tripeptide--D-alanyl-D-alanine ligase,Mur ligase middle domain [K01929; EC 6.3.2.10]
- murG (C10C_0877): UDP-N-acetylglucosamine--N-acetylmuramyl-(pentapeptide) pyrophosphoryl-undecaprenol N-acetylglucosamine transferase,undecaprenyldiphospho-muramoylpentapeptide beta-N-acetylglucosaminyltransferase,Predicted glycosyl transferase,undecaprenyldiphospho-muramoylpentapeptide beta-N-acetylglucosaminyltransferase,Glycosyltransferase family 28 C-terminal domain [K02563; EC 2.4.1.227]

The pathway described above: Vancomycin resistance - Chlamydia serpentis
KEGG pathway csee01502
Class: Human Diseases > Drug resistance: antimicrobial

Vancomycin (VCM) is a glycopeptide antibiotic agent that inhibits the synthesis of peptidolgycan in the production of bacterial cell walls. It is active in most Gram-positive bacteria and acts by binding to the D-Ala-D-Ala C-terminus of pentapeptide, thus blocking the addition of subunits to the peptidoglycan backbone. The resistance to VCM was first described among enterococci in the late 1980s in Europe. Subsequently, vancomycin-resistant enteococci (VRE) have been observed in many countries. The genes encoding resistance are carried on plasmids that can tranfer themselves from cell to cell and on tranponsons that can jump from plamids to the chromosome. Up to now, at least six resistance operon types are characterized, namely VanA, VanB, VanC, VanD, VanE and VanG. The VanA and VanB operons are detected on plasmids or in the chromosome, whereas the rest are found in the chromosome. In addition, Streptomyces, which is non-pathogenic, non-glycopeptide-producing actinomycete, also shows high-level resistance to VCM. In Streptomyces, novel genes (vanK and vanJ) are characterized with no counterparts found in the resistance clusters of pathogenic bacteria. The expression of vancomycin resistance pathway is induced by the VanS-VanR two component system, and D-Ala-D-Lac or D-Ala-D-Ser dipsipeptides are formed in place of D-Ala-D-Ala dipeptide. Thus, VCM cannot bind to pentadepsipeptide[D-Lac] or pentadepsipeptide[D-Ser]. The D-Ala-D-Lac variation shows high levels of resistance to VCM, especially in VanA type, wheras the D-Ala-D-Ser variation shows low levels of resistance. The modified pepidoglycan can interact with cross-linking enzymes (PBPs), thus cell wall is successfully formed.
